FoF1-type ATP synthase in Neorickettsia sennetsu Miyayama

Genome GCF_000013165.1 (Alphaproteobacteria); 8 of 12 orthologous groups present.

- AtpA, FoF1-type ATP synthase, alpha subunit (COG0056; EC 7.1.2.2): NSE_RS00510 (WP_011451537.1, 509 aa)
- AtpD, FoF1-type ATP synthase, beta subunit (COG0055; EC 7.1.2.2): NSE_RS03110 (WP_011452144.1, 474 aa)
- AtpG, FoF1-type ATP synthase, gamma subunit (COG0224; EC 7.1.2.2): NSE_RS02410 (WP_264370750.1, 246 aa)
- AtpH, FoF1-type ATP synthase, delta subunit (COG0712; EC 7.1.2.2): NSE_RS00515 (WP_011451538.1, 174 aa)
- AtpC, FoF1-type ATP synthase, epsilon subunit (COG0355; EC 7.1.2.2): NSE_RS03105 (WP_011452143.1, 111 aa)
- AtpB, FoF1-type ATP synthase, membrane subunit a (COG0356; EC 7.1.2.2): NSE_RS01605 (WP_011451789.1, 243 aa)
- AtpF, FoF1-type ATP synthase, membrane subunit b or b' (COG0711; EC 7.1.2.2): NSE_RS01615 (WP_011451791.1, 176 aa), NSE_RS01620 (WP_011451792.1, 164 aa)
- AtpE, FoF1-type ATP synthase, membrane subunit c/Archaeal/vacuolar-type H+-ATPase, subunit K (COG0636; EC 7.1.2.2): NSE_RS01610 (WP_011451790.1, 75 aa)
Not found in this genome: AtpI (COG3312), AtpZ (COG5336), Atp1 (COG5756), AtpR (COG5757)
